# Alanine, aspartate and glutamate metabolism - Hymenobacter yonginensis
KEGG pathway hyk00250
Organism: Hymenobacter yonginensis (Prokaryotes > Bacteria > Bacteroidota > Hymenobacter)
Derived from the reference map by orthology, which does not show that the pathway is active here.
Class: Metabolism > Amino acid metabolism

Reactions:
* Succinate semialdehyde => Succinate. Succinate semialdehyde + NAD+ + H2O <=> Succinate + NADH + H+ (R00713, EC 1.2.1.16). Catalysed by succinate-semialdehyde dehydrogenase / glutarate-semialdehyde dehydrogenase: O9Z63_05820.
* Succinate semialdehyde => Succinate. Succinate semialdehyde + NADP+ + H2O <=> Succinate + NADPH + H+ (R00714, EC 1.2.1.16, 1.2.1.79). Catalysed by succinate-semialdehyde dehydrogenase / glutarate-semialdehyde dehydrogenase: O9Z63_05820.
* L-Glutamate <=> Ammonia + 2-Oxoglutarate. L-Glutamate + NAD+ + H2O <=> 2-Oxoglutarate + Ammonia + NADH + H+ (R00243, EC 1.4.1.3). Catalysed by glutamate dehydrogenase (NAD(P)+): O9Z63_17930, O9Z63_19655.
* L-Glutamate <=> Ammonia + 2-Oxoglutarate. L-Glutamate + NADP+ + H2O <=> 2-Oxoglutarate + Ammonia + NADPH + H+ (R00248, EC 1.4.1.13, 1.4.1.3). Catalysed by glutamate dehydrogenase (NAD(P)+): O9Z63_17930, O9Z63_19655; glutamate synthase (NADPH) large chain: gltB (O9Z63_07790); glutamate synthase (NADPH) small chain: O9Z63_07795.
* L-Glutamine + 2-Oxoglutarate => L-Glutamate. 2 L-Glutamate + NADP+ <=> L-Glutamine + 2-Oxoglutarate + NADPH + H+ (R00114, EC 1.4.1.13). Catalysed by glutamate synthase (NADPH) large chain: gltB; glutamate synthase (NADPH) small chain: O9Z63_07795.
* L-Glutamate => L-Glutamine. ATP + L-Glutamate + Ammonia <=> ADP + Orthophosphate + L-Glutamine (R00253, EC 6.3.1.2). Catalysed by glutamine synthetase: O9Z63_08490.
* L-Glutamine => Ammonia + L-Glutamate. L-Glutamine + H2O <=> L-Glutamate + Ammonia (R00256, EC 3.5.1.2, 6.3.5.5). Catalysed by carbamoyl-phosphate synthase large subunit: carB (O9Z63_02805); carbamoyl-phosphate synthase small subunit: carA (O9Z63_02800); phosphoribosylformylglycinamidine synthase subunit PurQ / glutaminase: O9Z63_15255.
* L-Glutamine => Carbamoyl phosphate. 2 ATP + L-Glutamine + HCO3- + H2O <=> 2 ADP + Orthophosphate + L-Glutamate + Carbamoyl phosphate (R00575, EC 6.3.5.5). Catalysed by carbamoyl-phosphate synthase large subunit: carB; carbamoyl-phosphate synthase small subunit: carA.
* 2-Oxoglutaramate => 2-Oxoglutarate. 2-Oxoglutaramate + H2O <=> 2-Oxoglutarate + Ammonia (R00269, EC 3.5.1.3). Catalysed by omega-amidase: O9Z63_15100.
* L-Glutamine => D-Glucosamine 6-phosphate. L-Glutamine + D-Fructose 6-phosphate <=> L-Glutamate + D-Glucosamine 6-phosphate (R00768, EC 2.6.1.16). Catalysed by glutamine---fructose-6-phosphate transaminase (isomerizing): glmS (O9Z63_17475).
* L-Glutamine => 5-Phosphoribosylamine. 5-Phosphoribosylamine + Diphosphate + L-Glutamate <=> L-Glutamine + 5-Phospho-alpha-D-ribose 1-diphosphate + H2O (R01072, EC 2.4.2.14). Catalysed by amidophosphoribosyltransferase: purF (O9Z63_15230).
* (S)-1-Pyrroline-5-carboxylate <=> L-Glutamate. (S)-1-Pyrroline-5-carboxylate + NAD+ + 2 H2O <=> L-Glutamate + NADH + H+ (R00707, EC 1.2.1.88). Catalysed by 1-pyrroline-5-carboxylate dehydrogenase: pruA (O9Z63_00415).
* (S)-1-Pyrroline-5-carboxylate <=> L-Glutamate. (S)-1-Pyrroline-5-carboxylate + NADP+ + 2 H2O <=> L-Glutamate + NADPH + H+ (R00708, EC 1.2.1.88). Catalysed by 1-pyrroline-5-carboxylate dehydrogenase: pruA.
* Pyruvate => L-Alanine. L-Alanine + NAD+ + H2O <=> Pyruvate + Ammonia + NADH + H+ (R00396, EC 1.4.1.1). Catalysed by alanine dehydrogenase: ald (O9Z63_04605), O9Z63_06135.
* 2-Oxosuccinamate => Oxaloacetate. 2-Oxosuccinamate + H2O <=> Oxaloacetate + Ammonia (R00348, EC 3.5.1.3). Catalysed by omega-amidase: O9Z63_15100.
* L-Aspartate <=> Oxaloacetate. L-Aspartate + 2-Oxoglutarate <=> Oxaloacetate + L-Glutamate (R00355, EC 2.6.1.1). Catalysed by aspartate aminotransferase: O9Z63_00640, O9Z63_02615, O9Z63_06125, O9Z63_10445.
* L-Aspartate => L-Asparagine. ATP + L-Aspartate + Ammonia <=> AMP + Diphosphate + L-Asparagine (R00483, EC 6.3.1.1). Catalysed by aspartate--ammonia ligase: asnA (O9Z63_09935).
* L-Asparagine => L-Aspartate. L-Asparagine + H2O <=> L-Aspartate + Ammonia (R00485, EC 3.5.1.1). Catalysed by L-asparaginase: O9Z63_04465; L-asparaginase / beta-aspartyl-peptidase: O9Z63_08880, O9Z63_12890.
* L-Aspartate => Fumarate. L-Aspartate <=> Fumarate + Ammonia (R00490, EC 4.3.1.1). Catalysed by aspartate ammonia-lyase: aspA (O9Z63_03010).
* L-Aspartate <=> L-Asparagine. ATP + L-Aspartate + L-Glutamine + H2O <=> AMP + Diphosphate + L-Asparagine + L-Glutamate (R00578, EC 6.3.5.4). Catalysed by asparagine synthase (glutamine-hydrolysing): asnB (O9Z63_01610).
* L-Aspartate => N6-(1,2-Dicarboxyethyl)-AMP. GTP + IMP + L-Aspartate <=> GDP + Orthophosphate + N6-(1,2-Dicarboxyethyl)-AMP (R01135, EC 6.3.4.4). Catalysed by adenylosuccinate synthase: O9Z63_11205.
* N6-(1,2-Dicarboxyethyl)-AMP => Fumarate. N6-(1,2-Dicarboxyethyl)-AMP <=> Fumarate + AMP (R01083, EC 4.3.2.2). Catalysed by adenylosuccinate lyase: purB (O9Z63_11145).
* L-Aspartate => N-Carbamoyl-L-aspartate. Carbamoyl phosphate + L-Aspartate <=> Orthophosphate + N-Carbamoyl-L-aspartate (R01397, EC 2.1.3.2). Catalysed by aspartate carbamoyltransferase catalytic subunit: O9Z63_02780.
* L-Aspartate => N-(L-Arginino)succinate. ATP + L-Citrulline + L-Aspartate <=> AMP + Diphosphate + N-(L-Arginino)succinate (R01954, EC 6.3.4.5). Catalysed by argininosuccinate synthase: argG (O9Z63_02760).
* N-(L-Arginino)succinate => Fumarate. N-(L-Arginino)succinate <=> Fumarate + L-Arginine (R01086, EC 4.3.2.1). Catalysed by argininosuccinate lyase: argH (O9Z63_02740).

Compounds on the reference map, across all species:
Ammonia; Pyruvate; L-Glutamate; 2-Oxoglutarate; Oxaloacetate; L-Alanine; Succinate; L-Aspartate; L-Glutamine; Fumarate; L-Asparagine; Citrate; Carbamoyl phosphate; Succinate semialdehyde; 4-Aminobutanoate; D-Glucosamine 6-phosphate; D-Aspartate; N-Carbamoyl-L-aspartate; 2-Oxoglutaramate; N-Acetyl-L-aspartate; 2-Oxosuccinamate; 5-Phosphoribosylamine; N-(L-Arginino)succinate; N6-(1,2-Dicarboxyethyl)-AMP; (S)-1-Pyrroline-5-carboxylate; N-Acetylaspartylglutamate; beta-Citryl-L-glutamate; N-Acetylaspartylglutamylglutamate

Related pathways:
* Glycolysis / Gluconeogenesis; Citrate cycle (TCA cycle); Arginine biosynthesis; Purine metabolism; Pyrimidine metabolism; Glycine, serine and threonine metabolism; Monobactam biosynthesis; Lysine biosynthesis; Arginine and proline metabolism; Histidine metabolism; beta-Alanine metabolism; Cyanoamino acid metabolism; D-Amino acid metabolism; Glutathione metabolism; Amino sugar and nucleotide sugar metabolism; Pyruvate metabolism; Glyoxylate and dicarboxylate metabolism; Butanoate metabolism; Nicotinate and nicotinamide metabolism; Pantothenate and CoA biosynthesis; Porphyrin metabolism; Nitrogen metabolism
